Organism: Usitatibacter rugosus. Proteins placed by automatic annotation (unreviewed entries).

Sub-pathway: CMP-3-deoxy-D-manno-octulosonate from 3-deoxy-D-manno-octulosonate and CTP
Step 1 of 1: 3-deoxy-manno-octulosonate cytidylyltransferase (EC 2.7.7.38). Genes: kdsB (DSM104443_03257, A0A6M4GYS8)
  3-deoxy-alpha-D-manno-oct-2-ulosonate + CTP = CMP-3-deoxy-beta-D-manno-octulosonate + diphosphate [RHEA:23448]

Pathway: CMP-3-deoxy-D-manno-octulosonate biosynthesis (nucleotide-sugar biosynthesis) in Usitatibacter rugosus.
